Histidine metabolism in Maribacter sedimenticola DSM 19840
Subsystem of EMBL GEMs Maribacter sedimenticola DSM 19840, a genome-scale metabolic model of Maribacter sedimenticola DSM 19840. It holds 14 reactions and 13 genes.
The model file names no subsystems; reactions are grouped by the subsystem or pathway that their identifiers have in BiGG, VMH, KEGG or MetaCyc, so a group may be only a fragment of its pathway.

1. Phosphoribosylpyrophosphate synthetase (PRPPS), EC 2.7.6.1
   ATP + Alpha-D-Ribose 5-phosphate ⇌ AMP + H+ + 5-Phospho-alpha-D-ribose 1-diphosphate  (cytosol)
   Genes: WP_089258971.1

2. ATP phosphoribosyltransferase (ATPPRT), EC 2.4.2.17
   ATP + 5-Phospho-alpha-D-ribose 1-diphosphate → Diphosphate + 1-(5-Phosphoribosyl)-ATP  (cytosol)
   Genes: WP_058102627.1

3. Phosphoribosyl-ATP pyrophosphatase (PRATPP), EC 3.6.1.31
   H2O + 1-(5-Phosphoribosyl)-ATP → H+ + Diphosphate + 1-(5-Phosphoribosyl)-AMP  (cytosol)
   Genes: WP_089260457.1 or WP_089260465.1

4. Phosphoribosyl-AMP cyclohydrolase (PRAMPC), EC 3.5.4.19
   H2O + 1-(5-Phosphoribosyl)-AMP → 1-(5-Phosphoribosyl)-5-[(5-phosphoribosylamino)methylideneamino]imidazole-4-carboxamide  (cytosol)
   Genes: WP_089260457.1 or WP_089260465.1

5. 1-(5-phosphoribosyl)-5-[(5-phosphoribosylamino)methylideneamino)imidazole-4-carboxamide isomerase (PRMICI), EC 5.3.1.16
   1-(5-Phosphoribosyl)-5-[(5-phosphoribosylamino)methylideneamino]imidazole-4-carboxamide ⇌ 5-[(5-phospho-1-deoxyribulos-1-ylamino)methylideneamino]-1-(5-phosphoribosyl)imidazole-4-carboxamide  (cytosol)
   Genes: WP_089260461.1

6. Imidazole-glycerol-3-phosphate synthase (IG3PS), EC 4.1.3.-
   L-Glutamine + 5-[(5-phospho-1-deoxyribulos-1-ylamino)methylideneamino]-1-(5-phosphoribosyl)imidazole-4-carboxamide → 5-Amino-1-(5-Phospho-D-ribosyl)imidazole-4-carboxamide + D-erythro-1-(Imidazol-4-yl)glycerol 3-phosphate + L-Glutamate + H+  (cytosol)
   Genes: WP_089260459.1

7. Imidazoleglycerol-phosphate dehydratase (IGPDH), EC 4.2.1.19
   D-erythro-1-(Imidazol-4-yl)glycerol 3-phosphate → H2O + 3-(Imidazol-4-yl)-2-oxopropyl phosphate  (cytosol)
   Genes: WP_058102629.1

8. Histidinol-phosphate transaminase (HSTPT), EC 2.6.1.9
   L-Glutamate + 3-(Imidazol-4-yl)-2-oxopropyl phosphate → 2-Oxoglutarate + L-Histidinol phosphate  (cytosol)
   Genes: WP_089259121.1 or WP_089260627.1

9. Histidinol-phosphatase (HISTP), EC 3.1.3.15
   H2O + L-Histidinol phosphate → L-Histidinol + Phosphate  (cytosol)
   Genes: WP_058102629.1

10. Histidinol dehydrogenase (HISTD), EC 1.1.1.23
   H2O + L-Histidinol + 2 NAD+ → 3 H+ + L-Histidine + 2 NADH  (cytosol)
   Genes: WP_089260465.1

11. Histidase r (HISDr), EC 4.3.1.3
   L-Histidine → Ammonium + Urocanate  (cytosol)
   Genes: WP_089259142.1

12. Urocanase (URCN), EC 4.2.1.49
   H2O + Urocanate → 4-Imidazolone-5-propanoate  (cytosol)
   Genes: WP_089259140.1

13. Imidazolonepropionase (IZPN), EC 3.5.2.7
   H2O + 4-Imidazolone-5-propanoate → H+ + N-Formimidoyl-L-glutamate  (cytosol)
   Genes: WP_089259748.1

14. Formimidoylglutamase (FGLU), EC 3.5.3.8
   H+ + H2O + N-Formimidoyl-L-glutamate → L-Glutamate + Formamide  (cytosol)
   Genes: WP_089259137.1

Genes: WP_058102627.1, WP_089259137.1, WP_089259142.1, WP_089260465.1, WP_058102629.1, WP_089259121.1, WP_089260627.1, WP_089260459.1, WP_089259748.1, WP_089260457.1, WP_089260461.1, WP_089258971.1, WP_089259140.1